A KEGG organism pathway
Organism: Lentilactobacillus curieae (Prokaryotes > Bacteria > Bacilli > Lentilactobacillus)
Projected from a reference pathway through KEGG orthologs, so not all of it need apply to this organism.

Reactions
  3-Phospho-D-glycerate => 3-Phospho-D-glyceroyl phosphate. ATP + 3-Phospho-D-glycerate <=> ADP + 3-Phospho-D-glyceroyl phosphate (R01512, EC 2.7.2.3). Catalysed by phosphoglycerate kinase: PL11_007990.
  3-Phospho-D-glyceroyl phosphate => D-Glyceraldehyde 3-phosphate. D-Glyceraldehyde 3-phosphate + Orthophosphate + NAD+ <=> 3-Phospho-D-glyceroyl phosphate + NADH + H+ (R01061, EC 1.2.1.12). Catalysed by glyceraldehyde 3-phosphate dehydrogenase (phosphorylating): PL11_007985.
  D-Glyceraldehyde 3-phosphate <=> Glycerone phosphate (R01015, EC 5.3.1.1). Catalysed by triosephosphate isomerase (TIM): PL11_007995.
  D-Ribose 5-phosphate <=> D-Ribulose 5-phosphate (R01056, EC 5.3.1.6). Catalysed by ribose 5-phosphate isomerase A: PL11_007585.
  D-Xylulose 5-phosphate => D-Ribulose 5-phosphate. D-Ribulose 5-phosphate <=> D-Xylulose 5-phosphate (R01529, EC 5.1.3.1). Catalysed by ribulose-phosphate 3-epimerase: PL11_008840.

The pathway described above: Carbon fixation in photosynthetic organisms - Lentilactobacillus curieae
KEGG pathway lcu00710
Class: Metabolism > Energy metabolism
